Phosphatidylcholine biosynthesis in Larimichthys crocea

Class: Phospholipid metabolism. Proteins placed by automatic annotation (unreviewed entries).

Sub-pathway: phosphatidylcholine from phosphocholine
Step 1 of 2: choline-phosphate cytidylyltransferase (EC 2.7.7.15). Genes: T1UP21, D5F01_LYC10651 (A0A0F8C385), D5F01_LYC22080 (A0A6G0HLL4), D5F01_LYC13607 (A0A6G0I8F2)
  phosphocholine + CTP + H(+) = CDP-choline + diphosphate [RHEA:18997]

Not placed at a step:
Other members. Genes: A0A059VL50
